# Carbohydrate metabolism > nucleotide sugar biosynthesis > UDP-N-acetylglucosamine biosynthesis > salvage biosynthesis

Organism: Prasinoderma coloniale
Source: MapMan bin assignment (PLAZA 5.0)

Carbohydrate metabolism > nucleotide sugar biosynthesis > UDP-N-acetylglucosamine biosynthesis > salvage biosynthesis > N-acetylglucosamine kinase (1):
PRCOL_00003495

Identifier: 3.13.9.2
Parent bin: Carbohydrate metabolism > nucleotide sugar biosynthesis > UDP-N-acetylglucosamine biosynthesis
Child terms with annotated genes: Carbohydrate metabolism > nucleotide sugar biosynthesis > UDP-N-acetylglucosamine biosynthesis > salvage biosynthesis > N-acetylglucosamine kinase (1)
